EMBL GEMs Planobispora rosea ATCC 53733: Fatty Acid Degradation
Organism: Planobispora rosea ATCC 53733
3 reactions and 7 genes.
The model file names no subsystems; reactions are grouped by the subsystem or pathway that their identifiers have in BiGG, VMH, KEGG or MetaCyc, so a group may be only a fragment of its pathway.

- Crotonoyl-CoA + H+ + NADH -> Butanoyl-CoA + NAD+ in the cytosol. Acyl-CoA dehydrogenase (butanoyl-CoA) (EC 1.3.99.2), encoded by WP_068921389.1 or WP_068923971.1 or WP_068924471.1.
- H+ + Trans-Hex-2-enoyl-CoA + NADH -> Hexanoyl-CoA (n-C6:0CoA) + NAD+ in the cytosol. Acyl-CoA dehydrogenase (hexanoyl-CoA) (EC 1.3.1.44), encoded by WP_068921389.1 or WP_068923971.1.
- ATP + CoA + Tetradecanoate (n-C14:0) -> AMP + Diphosphate + Tetradecanoyl-CoA (n-C14:0CoA) in the cytosol. Fatty acid  CoA ligase  tetradecanoate, encoded by WP_068921942.1 or WP_068924671.1 or WP_068925502.1 or WP_068927730.1.